Organism: Actinopolyspora alba. Proteins placed by automatic annotation (unreviewed entries).

Sub-pathway: sulfite from sulfate
Step 2 of 3: adenylyl-sulfate kinase (EC 2.7.1.25). Genes: cysC (SAMN04487819_11284, A0A1I2A2X2)
  adenosine 5'-phosphosulfate + ATP = 3'-phosphoadenylyl sulfate + ADP + H(+) [RHEA:24152]

Pathway: hydrogen sulfide biosynthesis (sulfur metabolism) in Actinopolyspora alba.
